Organism: Archaeoglobus veneficus SNP6. Proteins placed by automatic annotation (unreviewed entries).

Member: 5-amino-6-(D-ribitylamino)uracil--L-tyrosine 4-hydroxyphenyl transferase (EC 2.5.1.147). Genes: mqnC (Arcve_0180, F2KNJ1), cofH (Arcve_1610, F2KQ07)
  5-amino-6-(D-ribitylamino)uracil + L-tyrosine + S-adenosyl-L-methionine = 5-amino-5-(4-hydroxybenzyl)-6-(D-ribitylimino)-5,6-dihydrouracil + 2-iminoacetate + 5'-deoxyadenosine + L-methionine + H(+) [RHEA:55200]
Member: 7,8-didemethyl-8-hydroxy-5-deazariboflavin synthase (EC 4.3.1.32). Genes: cofG (Arcve_1611, F2KQ08)
  5-amino-5-(4-hydroxybenzyl)-6-(D-ribitylimino)-5,6-dihydrouracil + S-adenosyl-L-methionine = 7,8-didemethyl-8-hydroxy-5-deazariboflavin + 5'-deoxyadenosine + L-methionine + NH4(+) + H(+) [RHEA:55204]

Pathway: coenzyme F0 biosynthesis (cofactor biosynthesis) in Archaeoglobus veneficus SNP6.
